Organism: Methanobrevibacter gottschalkii DSM 11977. Proteins placed by automatic annotation (unreviewed entries).

Member: dTDP-4-dehydrorhamnose 3,5-epimerase (EC 5.1.3.13). Genes: EDC42_0449 (A0A3N5BBT7)
  dTDP-4-dehydro-6-deoxy-alpha-D-glucose = dTDP-4-dehydro-beta-L-rhamnose [RHEA:16969]

Pathway: dTDP-L-rhamnose biosynthesis (carbohydrate biosynthesis) in Methanobrevibacter gottschalkii DSM 11977.
